Organism: Yersinia pestis CO92
Source: YPES214092Cyc 21.5 (computationally predicted pathway/genome database)

Steps:
1. stearate + a holo-[acyl-carrier protein] + ATP => a stearoyl-[acp] + AMP + diphosphate (EC 6.2.1.20)
   enzyme: acyl-ACP synthetase, encoded by aas (YPO0793)
2. a stearoyl-[acp] + NAD(P)H + H+ => octadecanal + NAD(P)+ + a holo-[acyl-carrier protein] (EC 1.2.1.80)
   no enzyme is linked to this step in the database
3. octadecanal + oxygen + 2 NADPH + H+ => heptadecane + formate + H2O + 2 NADP+ (EC 4.1.99.5)
   no enzyme is linked to this step in the database

Genes (1): aas

The pathway described above is: heptadecane biosynthesis

Identifier: PWY-6622
Synonyms: alkane biosynthesis
Pathway class: Alkanes Biosynthesis
Linked pathways: a stearoyl-[acp] -> stearate biosynthesis II (bacteria and plants)
Evidence: computational
